Lysine biosynthesis in Pradoshia D12

Genome GCF_008935075.1 (Bacilli); 11 of 12 orthologous groups present.

- MetL1, Aspartate kinase (COG0527; EC 2.7.2.4): F7984_RS05590 (WP_140461208.1, 453 aa), F7984_RS07105 (WP_139891220.1, 417 aa)
- Asd, Aspartate-semialdehyde dehydrogenase (COG0136; EC 1.2.1.11): F7984_RS07100 (WP_140461287.1, 347 aa)
- DapA, 4-hydroxy-tetrahydrodipicolinate synthase (COG0329; EC 4.3.3.7): F7984_RS07110 (WP_066100317.1, 291 aa)
- DapB, 4-hydroxy-tetrahydrodipicolinate reductase (COG0289; EC 1.17.1.8): F7984_RS11400 (WP_066107408.1, 264 aa)
- DapD, Tetrahydrodipicolinate N-succinyltransferase (COG2171; EC 2.3.1.117): F7984_RS06025 (WP_066100880.1, 236 aa)
- AbgB, N-acetyldiaminopimelate deacetylase (COG1473; EC 3.5.1.47): F7984_RS02295 (WP_066108308.1, 378 aa), F7984_RS02755 (WP_140462183.1, 394 aa), F7984_RS04160 (WP_139891496.1, 394 aa), F7984_RS05305 (WP_140461176.1, 392 aa), F7984_RS06030 (WP_066100876.1, 372 aa), F7984_RS12390 (WP_308810553.1, 368 aa), F7984_RS18550 (WP_066109570.1, 402 aa)
- DapF, Diaminopimelate epimerase (COG0253; EC 5.1.1.7): F7984_RS10780 (WP_139891813.1, 327 aa)
- LysA, Diaminopimelate decarboxylase (COG0019; EC 4.1.1.20): F7984_RS05195 (WP_140461168.1, 375 aa), F7984_RS11805 (WP_140461616.1, 435 aa)
- LysX, LysW-2-aminoadipate ligase (COG0189; EC 6.3.2.43): F7984_RS05140 (WP_066101330.1, 297 aa), F7984_RS05145 (WP_151675515.1, 245 aa), F7984_RS07865 (WP_140461332.1, 314 aa)
- Lys2b, 2-aminoadipate reductase (COG3320; EC 1.2.1.31): F7984_RS05840 (WP_139891324.1, 365 aa)
- Saccharopine reductase, EC 1.5.1.10 (COG1748): F7984_RS05190 (WP_140461167.1, 399 aa)
Not found in this genome: ARO8 (COG1167)
